EMBL GEMs Microbacterium indicum DSM 19969: Fructose and mannose metabolism
Organism: Microbacterium indicum DSM 19969
3 reactions and 3 genes.
The model file names no subsystems; reactions are grouped by the subsystem or pathway that their identifiers have in BiGG, VMH, KEGG or MetaCyc, so a group may be only a fragment of its pathway.

reaction | equation | compartment | EC | gene rule | PMID
D Fructose 1 phosphate D glyceraldehyde 3 phosphate lyase | D-Fructose 1-phosphate <=> Dihydroxyacetone phosphate + D-Glyceraldehyde | cytosol | 4.1.2.13 | WP_051172206.1 | -
L-rhamnose transport via proton symport | H+ [extracellular space] + L-Rhamnose [extracellular space] => H+ [cytosol] + L-Rhamnose [cytosol] | several | - | WP_051172382.1 | -
D sorbitol dehydrogenase  D fructose producing | NAD+ + D-Sorbitol => D-Fructose + H+ + NADH | cytosol | 1.1.1.15 | WP_029149261.1 | -

Genes: WP_051172206.1, WP_051172382.1, WP_029149261.1